L-threonine biosynthesis in Nocardia alba

Class: Amino-acid biosynthesis. Proteins placed by automatic annotation (unreviewed entries).

Sub-pathway: L-threonine from L-aspartate
Step 1 of 5: aspartate kinase (EC 2.7.2.4). Genes: DFR71_6336 (A0A4R1FAG4), DFR71_2096 (A0A4R1G3X5)
  L-aspartate + ATP = 4-phospho-L-aspartate + ADP [RHEA:23776]
Step 2 of 5: aspartate-semialdehyde dehydrogenase (EC 1.2.1.11). Genes: asd (DFR71_2097, A0A4V2PCF3)
  L-aspartate 4-semialdehyde + phosphate + NADP(+) = 4-phospho-L-aspartate + NADPH + H(+) [RHEA:24284]
Step 3 of 5: homoserine dehydrogenase (EC 1.1.1.3). Genes: DFR71_5241 (A0A4V2PAR4)
  L-homoserine + NAD(+) = L-aspartate 4-semialdehyde + NADH + H(+) [RHEA:15757]
  L-homoserine + NADP(+) = L-aspartate 4-semialdehyde + NADPH + H(+) [RHEA:15761]
Step 4 of 5: homoserine kinase (EC 2.7.1.39). Genes: thrB (DFR71_5243, A0A4R1FIK7)
  L-homoserine + ATP = O-phospho-L-homoserine + ADP + H(+) [RHEA:13985]
Step 5 of 5: threonine synthase (EC 4.2.3.1). Genes: DFR71_5242 (A0A4R1FIG7)
  O-phospho-L-homoserine + H2O = L-threonine + phosphate [RHEA:10840]
